One subsystem of EMBL GEMs Chitinophaga arvensicola DSM 3695, a genome-scale metabolic model of Chitinophaga arvensicola DSM 3695: 10 reactions and 10 genes.
The model file names no subsystems; reactions are grouped by the subsystem or pathway that their identifiers have in BiGG, VMH, KEGG or MetaCyc, so a group may be only a fragment of its pathway.

- 2-Amino-4-hydroxy-6-(erythro-1,2,3-trihydroxypropyl)dihydropteridine triphosphate + 3 H2O -> Dihydroneopterin + 2 H+ + 3 Phosphate in the cytosol. Alkaline phosphatase  Dihydroneopterin (EC 3.1.3.1), encoded by WP_089899106.1.
- Glycolaldehyde + H2O + Nicotinamide adenine dinucleotide -> Glycolate + 2 H+ + Nicotinamide adenine dinucleotide - reduced in the cytosol. Glycolaldehyde dehydrogenase (EC 1.2.1.21), encoded by WP_089891536.1.
- ATP + 2 Amino 4 hydroxy 6 hydroxymethyl 7 8 dihydropteridine -> AMP + H+ + 2 Amino 4 hydroxy 6 hydroxymethyl 7 8 dihydropteridine diphosphate in the cytosol. 2-amino-4-hydroxy-6-hydroxymethyldihydropteridine diphosphokinase, encoded by WP_089895356.1.
- 4-Aminobenzoate + 2 Amino 4 hydroxy 6 hydroxymethyl 7 8 dihydropteridine diphosphate -> Dihydropteroate + Diphosphate in the cytosol. Dihydropteroate synthase (EC 2.5.1.15), encoded by WP_089895356.1 or WP_089897345.1.
- 5,10-Methylenetetrahydrofolate + Nicotinamide adenine dinucleotide phosphate <-> 5,10-Methenyltetrahydrofolate + Nicotinamide adenine dinucleotide phosphate - reduced in the cytosol. Methylenetetrahydrofolate dehydrogenase (NADP) (EC 1.5.1.5), encoded by WP_089893087.1 or WP_089895593.1.
- H2O + 5,10-Methenyltetrahydrofolate <-> 10-Formyltetrahydrofolate + H+ in the cytosol. Methenyltetrahydrofolate cyclohydrolase (EC 3.5.4.9), encoded by WP_089893087.1 or WP_089895593.1.
- 10-Formyltetrahydrofolate + H2O -> Formate + H+ + 5,6,7,8-Tetrahydrofolate in the cytosol. Formyltetrahydrofolate deformylase (EC 3.5.1.10), encoded by WP_089894141.1.
- H2O + 5,10-Methenyltetrahydrofolate -> 5-Formyltetrahydrofolate + H+ in the cytosol. Tetrahydrofolate aminomethyltransferase (EC 2.1.2.10), encoded by WP_089896702.1.
- 5-Formyltetrahydrofolate + H+ -> H2O + 5,10-Methenyltetrahydrofolate in the cytosol. Aminomethyltransferase (EC 2.1.2.10), encoded by WP_089897124.1.
- 2 H+ + 5,10-Methylenetetrahydrofolate + Nicotinamide adenine dinucleotide phosphate - reduced -> 5-Methyltetrahydrofolate + Nicotinamide adenine dinucleotide phosphate in the cytosol. 5 10 methylenetetrahydrofolatereductase  NADPH (EC 1.5.1.20), encoded by WP_089890161.1.

Genes: WP_089899106.1, WP_089895356.1, WP_089897345.1, WP_089897124.1, WP_089894141.1, WP_089891536.1, WP_089893087.1, WP_089895593.1, WP_089890161.1, WP_089896702.1

Subsystem: Folate Metabolism